Coenzyme F420 biosynthesis in Rhodoplanes roseus

Class: Cofactor biosynthesis. Proteins placed by automatic annotation (unreviewed entries).

Member: 3-phospho-D-glycerate guanylyltransferase (EC 2.7.7.106). Genes: cofC (CH341_23175, A0A327KPG5)
  (2R)-3-phosphoglycerate + GTP + H(+) = 3-[(R)-glyceryl]-diphospho-5'-guanosine + diphosphate [RHEA:63440]
